Myo-inositol degradation into acetyl-CoA in Rossellomorea marisflavi

Class: Polyol metabolism. Proteins placed by automatic annotation (unreviewed entries).

Sub-pathway: acetyl-CoA from myo-inositol
Step 2 of 7: myo-inosose-2 dehydratase (EC 4.2.1.44). Genes: iolE (AF331_09545, A0A0M0GLG0)
  scyllo-inosose = 3D-3,5/4-trihydroxycyclohexane-1,2-dione + H2O [RHEA:14065]
Step 3 of 7: 3D-(3,5/4)-trihydroxycyclohexane-1,2-dione acylhydrolase (decyclizing) (EC 3.7.1.22). Genes: iolD (AF331_09540, A0A0M0GM77)
  3D-3,5/4-trihydroxycyclohexane-1,2-dione + H2O = 5-deoxy-D-glucuronate + H(+) [RHEA:25836]
Step 5 of 7: 5-dehydro-2-deoxygluconokinase (EC 2.7.1.92). Genes: iolC (AF331_09530, A0A0M0GKZ4)
  5-dehydro-2-deoxy-D-gluconate + ATP = 6-phospho-5-dehydro-2-deoxy-D-gluconate + ADP + H(+) [RHEA:13497]
Step 7 of 7: methylmalonate-semialdehyde dehydrogenase (CoA acylating) (EC 1.2.1.27). Genes: iolA (AF331_09535, A0A0M0GME9)
  3-oxopropanoate + NAD(+) + CoA + H2O = hydrogencarbonate + acetyl-CoA + NADH + H(+) [RHEA:76615]
  2-methyl-3-oxopropanoate + NAD(+) + CoA + H2O = propanoyl-CoA + hydrogencarbonate + NADH + H(+) [RHEA:20804]
